Organism: Sorghum bicolor
Source: MapMan bin assignment (PLAZA 5.0)

Genes assigned to this bin (2):
- LOC110431024 (V-type proton ATPase subunit B 1)
- LOC110434964 (V-type proton ATPase subunit B 2-like)

MapMan bin: Solute transport > primary active transport > V-type ATPase complex > peripheral V1 subcomplex > subunit B
Identifier: 24.1.1.2.2
Parent bin: Solute transport > primary active transport > V-type ATPase complex > peripheral V1 subcomplex
